One subsystem of AGORA2 Staphylococcus haemolyticus R1P1, a genome-scale metabolic model of Staphylococcus haemolyticus R1P1, version 2.01: 18 reactions and 14 genes.

reaction | equation | compartment | EC | gene rule | PMID
ATP:2-deoxy-5-hydroxymethylcytidine-5-diphosphate phosphotransferase | 2-Deoxy-5-hydroxymethylcytidine-5-diphosphate + ATP <-> 2-Deoxy-5-hydroxymethylcytidine-5-triphosphate + ADP | cytosol | - | ndk [WP_016931256.1] | -
dCTP aminohydrolase (dUMP-forming) | dCTP + 2 H2O -> dUMP + Ammonium + Diphosphate | cytosol | - | O5S_RS0107215 or cdd [WP_011275644.1] | -
5-Nucleotidase (dUMP) | dUMP + H2O -> Deoxyuridine + phosphate | cytosol | 3.1.3.5, 3.1.3.89 | O5S_RS0110225 | -
Dihydropyrimidinase (5, 6-Dihydrouracil) | 5,6-dihydrouracil + H2O -> N-carbamoyl-beta-alaninate + H+ | cytosol | 3.5.2.2 | O5S_RS0102840 | -
DUTP Diphosphatase | dUTP + H2O -> dUMP + H+ + Diphosphate | cytosol | 3.6.1.-, 3.6.1.23, 3.6.1.9 | O5S_RS0104615 or EQ029_RS10240 [WP_011276470.1] | -
5-Nucleotidase (UMP) | H2O + UMP -> phosphate + Uridine | cytosol | 3.1.3.5 | O5S_RS0110225 | -
Pyrimidine-Nucleoside Phosphorylase (Uracil) | phosphate + Uridine <-> alpha-D-Ribose 1-phosphate + uracil | cytosol | 2.4.2.2, 2.4.2.3 | WP_016931221.1 or O5S_RS0108795 | -
pyrimidine nucleoside phosphorylase cytosine | cytosine + alpha-D-Ribose 1-phosphate <-> Cytidine + phosphate | cytosol | 2.4.2.2 | WP_016931221.1 or O5S_RS0108795 | -
Cytidine Deaminase | Cytidine + H2O + H+ -> Ammonium + Uridine | cytosol | 3.5.4.5 | (cdd [WP_011275644.1] or O5S_RS0107215) or O5S_RS0110330 | -
5-Nucleotidase (CMP) | CMP + H2O -> Cytidine + phosphate | cytosol | 3.1.3.5, 3.1.3.91 | O5S_RS0110225 | -
5-Nucleotidase (dTMP) | dTMP + H2O -> phosphate + Thymidine | cytosol | 3.1.3.35, 3.1.3.5, 3.1.3.89 | O5S_RS0110225 | -
5, 6-Dihydrouracil:NAD+ Oxidoreductase | 5,6-dihydrouracil + NAD+ -> H+ + NADH + uracil | cytosol | 1.3.1.1 | EQ029_RS07215 [WP_011275835.1] or O5S_RS0106650 | -
5, 6-Dihydrothymine:NAD+ Oxidoreductase | H+ + NADH + Thymine -> 5,6-dihydrothymine + NAD+ | cytosol | 1.3.1.1 | O5S_RS0106650 or EQ029_RS07215 [WP_011275835.1] | -
Dihydropyrimidinase (Dihydrothymine) | 5,6-dihydrothymine + H2O -> 3-Ureidoisobutyrate + H+ | cytosol | 3.5.2.2 | O5S_RS0102840 | -
dCMP deaminase irreversible | dCMP + H2O + H+ -> dUMP + Ammonium | cytosol | - | O5S_RS0104050 | -
Deoxycytidine Deaminase | Deoxycytidine + H2O + H+ -> Deoxyuridine + Ammonium | cytosol | 3.5.4.5 | (cdd [WP_011275644.1] or O5S_RS0107215) or O5S_RS0110330 | -
5-Nucleotidase (dCMP) | dCMP + H2O -> Deoxycytidine + phosphate | cytosol | 3.1.3.5, 3.1.3.89 | O5S_RS0110225 | -
ATP:Deoxycitidine 5-Phosphotransferase | ATP + Deoxycytidine -> ADP + dCMP + H+ | cytosol | 2.7.1.74 | EQ029_RS10885 [WP_011276690.1] | -

Genes: ndk, cdd, O5S_RS0107215, O5S_RS0110330, O5S_RS0104050, O5S_RS0102840, O5S_RS0104615, EQ029_RS10240, O5S_RS0110225, WP_016931221.1, O5S_RS0108795, EQ029_RS07215, O5S_RS0106650, EQ029_RS10885

Subsystem: Pyrimidine catabolism